L-valine biosynthesis in Candidatus Filomicrobium marinum

Class: Amino-acid biosynthesis. Proteins placed by automatic annotation (unreviewed entries).

Sub-pathway: L-valine from pyruvate
Step 1 of 4: acetolactate synthase (EC 2.2.1.6). Genes: ilvH (YBN1229_v1_2886, A0A0D6JHN0), ilvI (YBN1229_v1_2883, A0A0D6JIJ1)
  2 pyruvate + H(+) = (2S)-2-acetolactate + CO2 [RHEA:25249]
Step 2 of 4: ketol-acid reductoisomerase (NADP(+)) (EC 1.1.1.86); ketol-acid reductoisomerase [NAD(P)(+)] (EC 1.1.1.383). Genes: ilvC (YBN1229_v1_3305, A0A0D6JJJ0)
  (2R)-2,3-dihydroxy-3-methylbutanoate + NADP(+) = (2S)-2-acetolactate + NADPH + H(+) [RHEA:22068]
  (2R,3R)-2,3-dihydroxy-3-methylpentanoate + NADP(+) = (S)-2-ethyl-2-hydroxy-3-oxobutanoate + NADPH + H(+) [RHEA:13493]
Step 3 of 4: dihydroxy-acid dehydratase (EC 4.2.1.9). Genes: ilvD (YBN1229_v1_2595, A0A0D6JHH2)
  (2R,3R)-2,3-dihydroxy-3-methylpentanoate = (S)-3-methyl-2-oxopentanoate + H2O [RHEA:27694]
  (2R)-2,3-dihydroxy-3-methylbutanoate = 3-methyl-2-oxobutanoate + H2O [RHEA:24809]
Step 4 of 4: branched-chain-amino-acid transaminase (EC 2.6.1.42). Genes: ilvE (YBN1229_v1_2450, A0A0D6JH46)
  L-leucine + 2-oxoglutarate = 4-methyl-2-oxopentanoate + L-glutamate [RHEA:18321]
  L-valine + 2-oxoglutarate = 3-methyl-2-oxobutanoate + L-glutamate [RHEA:24813]
  L-isoleucine + 2-oxoglutarate = (S)-3-methyl-2-oxopentanoate + L-glutamate [RHEA:24801]
